Sec pathway in Dongshaea marina DM2

Genome GCF_003072645.1 (Gammaproteobacteria); 8 of 9 orthologous groups present.

- SecA, Preprotein translocase subunit SecA (COG0653): DB847_RS02270 (WP_108649260.1, 908 aa)
- SecB, Preprotein translocase subunit SecB (COG1952): DB847_RS01005 (WP_108649041.1, 159 aa)
- SecE, Preprotein translocase subunit SecE (COG0690): DB847_RS01520 (WP_108649127.1, 137 aa)
- SecG, Protein translocase subunit SecG (COG1314): DB847_RS06910 (WP_108650017.1, 128 aa)
- SecY, Preprotein translocase subunit SecY (COG0201): DB847_RS01290 (WP_108649092.1, 443 aa)
- Srp, Signal recognition particle GTPase Srp/Ffh (COG0541): DB847_RS20875 (WP_108652403.1, 464 aa)
- FtsY, Signal recognition particle GTPase FtsY (COG0552): DB847_RS23115 (WP_199911894.1, 558 aa)
- YidC, Membrane protein insertase Oxa1/YidC/SpoIIIJ (COG0706): DB847_RS23630 (WP_108652869.1, 559 aa)
Not found in this genome: Oxa1 (COG1422)
